Butanoate metabolism - Dermacoccus abyssi
KEGG pathway day00650
Organism: Dermacoccus abyssi (Prokaryotes > Bacteria > Actinomycetota > Dermacoccus)
Projected from a reference pathway through KEGG orthologs, so not all of it need apply to this organism.
Class: Metabolism > Carbohydrate metabolism

GABA (gamma-Aminobutyrate) shunt (module M00027, partly present):
Step 1: L-Glutamate => 4-Aminobutanoate. Reaction R00261. No gene is listed for this step.
Step 2: 4-Aminobutanoate <=> Succinate semialdehyde. 4-Aminobutanoate + 2-Oxoglutarate <=> Succinate semialdehyde + L-Glutamate (R01648, EC 2.6.1.19). Catalysed by 4-aminobutyrate aminotransferase / (S)-3-amino-2-methylpropionate transaminase / 5-aminovalerate transaminase: gabT (FV141_12360).
Step 3: Succinate semialdehyde => Succinate. Succinate semialdehyde + NAD+ + H2O <=> Succinate + NADH + H+ (R00713, EC 1.2.1.16). Catalysed by succinate-semialdehyde dehydrogenase / glutarate-semialdehyde dehydrogenase: FV141_12365, FV141_12370, FV141_11215, FV141_10155, FV141_01280. Alternatively: Succinate semialdehyde + NADP+ + H2O <=> Succinate + NADPH + H+ (R00714, EC 1.2.1.16, 1.2.1.79). Catalysed by succinate-semialdehyde dehydrogenase / glutarate-semialdehyde dehydrogenase: FV141_12365, FV141_12370, FV141_11215, FV141_10155, FV141_01280.

Further reactions:
- Acetyl-CoA <=> Acetoacetyl-CoA. 2 Acetyl-CoA <=> CoA + Acetoacetyl-CoA (R00238, EC 2.3.1.9). Catalysed by acetyl-CoA C-acetyltransferase: FV141_03045, FV141_04310, FV141_10380.
- Acetoacetate <=> Acetoacetyl-CoA. Succinyl-CoA + Acetoacetate <=> Succinate + Acetoacetyl-CoA (R00410, EC 2.8.3.5). Catalysed by 3-oxoacid CoA-transferase subunit A: FV141_11305; 3-oxoacid CoA-transferase subunit B: FV141_11300.
- Succinate <=> Fumarate. Quinone + Succinate <=> Hydroquinone + Fumarate (R02164, EC 1.3.5.1). Catalysed by succinate dehydrogenase flavoprotein subunit: FV141_09765; succinate dehydrogenase iron-sulfur subunit: FV141_09760; succinate dehydrogenase cytochrome b subunit: FV141_09770.
- Pyruvate => (S)-2-Acetolactate. (S)-2-Acetolactate + CO2 <=> 2 Pyruvate (R00226, EC 2.2.1.6). Catalysed by acetolactate synthase I/II/III large subunit: FV141_12375, FV141_04475; acetolactate synthase I/III small subunit: ilvN (FV141_04480).
- Crotonoyl-CoA <=> (S)-3-Hydroxybutanoyl-CoA. (S)-3-Hydroxybutanoyl-CoA <=> Crotonoyl-CoA + H2O (R03026, EC 4.2.1.17). Catalysed by enoyl-CoA hydratase: FV141_04390.
- (S)-3-Hydroxybutanoyl-CoA <=> Acetoacetyl-CoA. (S)-3-Hydroxybutanoyl-CoA + NADP+ <=> Acetoacetyl-CoA + NADPH + H+ (R01976, EC 1.1.1.157). Catalysed by 3-hydroxybutyryl-CoA dehydrogenase: FV141_04255.
